Pathway: Valine, leucine and isoleucine degradation - Virgibacillus pantothenticus
KEGG pathway vpt00280
Organism: Virgibacillus pantothenticus (Prokaryotes > Bacteria > Bacilli > Virgibacillus)
The steps and any description are KEGG's general ones. This genome's genes are matched to them by orthology.
Class: Metabolism > Amino acid metabolism

## Leucine degradation, leucine => acetoacetate + acetyl-CoA (module M00036, partly present)
(1) L-Leucine <=> 4-Methyl-2-oxopentanoate. L-Leucine + 2-Oxoglutarate <=> 4-Methyl-2-oxopentanoate + L-Glutamate (R01090, EC 2.6.1.42). Catalysed by branched-chain amino acid aminotransferase: KBP50_04140.
(2) 4-Methyl-2-oxopentanoate + Enzyme N6-(lipoyl)lysine => [Dihydrolipoyllysine-residue (2-methylpropanoyl)transferase] S-(3-methylbutanoyl)dihydrolipoyllysine. 4-Methyl-2-oxopentanoate + Thiamin diphosphate <=> 3-Methyl-1-hydroxybutyl-ThPP + CO2 (R07601, EC 1.2.4.4). Catalysed by 2-oxoisovalerate dehydrogenase E1 component subunit alpha: pdhA (KBP50_02895), KBP50_08230; 2-oxoisovalerate dehydrogenase E1 component subunit beta: KBP50_02900, KBP50_08235. Then: 3-Methyl-1-hydroxybutyl-ThPP + Enzyme N6-(lipoyl)lysine <=> [Dihydrolipoyllysine-residue (2-methylpropanoyl)transferase] S-(3-methylbutanoyl)dihydrolipoyllysine + Thiamin diphosphate (R07602, EC 1.2.4.4). Catalysed by 2-oxoisovalerate dehydrogenase E1 component subunit alpha: pdhA, KBP50_08230; 2-oxoisovalerate dehydrogenase E1 component subunit beta: KBP50_02900, KBP50_08235.
(3) [Dihydrolipoyllysine-residue (2-methylpropanoyl)transferase] S-(3-methylbutanoyl)dihydrolipoyllysine => 3-Methylbutanoyl-CoA + Enzyme N6-(dihydrolipoyl)lysine. 3-Methylbutanoyl-CoA + Enzyme N6-(dihydrolipoyl)lysine <=> CoA + [Dihydrolipoyllysine-residue (2-methylpropanoyl)transferase] S-(3-methylbutanoyl)dihydrolipoyllysine (R04097, EC 2.3.1.168). Catalysed by 2-oxoisovalerate dehydrogenase E2 component (dihydrolipoyl transacylase): KBP50_02905, KBP50_08240.
(4) Enzyme N6-(dihydrolipoyl)lysine => Enzyme N6-(lipoyl)lysine. Enzyme N6-(dihydrolipoyl)lysine + NAD+ <=> Enzyme N6-(lipoyl)lysine + NADH + H+ (R07618, EC 1.8.1.4). Catalysed by dihydrolipoyl dehydrogenase: KBP50_02910, lpdA (KBP50_08225), lpdA (KBP50_10485).
(5) From the product of step 3: 3-Methylbutanoyl-CoA => 3-Methylcrotonyl-CoA. 3-Methylbutanoyl-CoA + FAD <=> 3-Methylcrotonyl-CoA + FADH2 (R04095, EC 1.3.8.7). Catalysed by acyl-CoA dehydrogenase: KBP50_13500.
(6) 3-Methylcrotonyl-CoA => 3-Methylglutaconyl-CoA. Reaction R04138. No gene is listed for this step.
(7) 3-Methylglutaconyl-CoA <=> (S)-3-Hydroxy-3-methylglutaryl-CoA. Reaction R02085. No gene is listed for this step.
(8) (S)-3-Hydroxy-3-methylglutaryl-CoA => Acetoacetate. (S)-3-Hydroxy-3-methylglutaryl-CoA <=> Acetyl-CoA + Acetoacetate (R01360, EC 4.1.3.4). Catalysed by hydroxymethylglutaryl-CoA lyase: KBP50_04300.

## Further reactions
* Propanoyl-CoA => (S)-Methylmalonyl-CoA. ATP + Propanoyl-CoA + HCO3- <=> ADP + Orthophosphate + (S)-Methylmalonyl-CoA (R01859, EC 6.4.1.3). Catalysed by propionyl-CoA carboxylase beta subunit: KBP50_08265.
* (S)-Methylmalonyl-CoA <=> (R)-Methylmalonyl-CoA. (R)-Methylmalonyl-CoA <=> (S)-Methylmalonyl-CoA (R02765, EC 5.1.99.1). Catalysed by methylmalonyl-CoA/ethylmalonyl-CoA epimerase: mce (KBP50_08260).
* L-Leucine <=> 4-Methyl-2-oxopentanoate. L-Leucine + H2O + NAD+ <=> 4-Methyl-2-oxopentanoate + Ammonia + NADH + H+ (R01088, EC 1.4.1.9). Catalysed by leucine dehydrogenase: KBP50_08215.
* 3-Methyl-2-oxobutanoic acid + Thiamin diphosphate => 2-Methyl-1-hydroxypropyl-ThPP. 3-Methyl-2-oxobutanoic acid + Thiamin diphosphate <=> 2-Methyl-1-hydroxypropyl-ThPP + CO2 (R07599, EC 1.2.4.4). Catalysed by 2-oxoisovalerate dehydrogenase E1 component subunit alpha: pdhA, KBP50_08230; 2-oxoisovalerate dehydrogenase E1 component subunit beta: KBP50_02900, KBP50_08235.
* 2-Methyl-1-hydroxypropyl-ThPP + Enzyme N6-(lipoyl)lysine <=> [Dihydrolipoyllysine-residue (2-methylpropanoyl)transferase] S-(2-methylpropanoyl)dihydrolipoyllysine + Thiamin diphosphate (R07600, EC 1.2.4.4). Catalysed by 2-oxoisovalerate dehydrogenase E1 component subunit alpha: pdhA, KBP50_08230; 2-oxoisovalerate dehydrogenase E1 component subunit beta: KBP50_02900, KBP50_08235.
* (S)-3-Methyl-2-oxopentanoic acid + Thiamin diphosphate => 2-Methyl-1-hydroxybutyl-ThPP. (S)-3-Methyl-2-oxopentanoic acid + Thiamin diphosphate <=> 2-Methyl-1-hydroxybutyl-ThPP + CO2 (R07603, EC 1.2.4.4). Catalysed by 2-oxoisovalerate dehydrogenase E1 component subunit alpha: pdhA, KBP50_08230; 2-oxoisovalerate dehydrogenase E1 component subunit beta: KBP50_02900, KBP50_08235.
* Enzyme N6-(lipoyl)lysine + 2-Methyl-1-hydroxybutyl-ThPP => [Dihydrolipoyllysine-residue (2-methylpropanoyl)transferase] S-(2-methylbutanoyl)dihydrolipoyllysine + Thiamin diphosphate. 2-Methyl-1-hydroxybutyl-ThPP + Enzyme N6-(lipoyl)lysine <=> [Dihydrolipoyllysine-residue (2-methylpropanoyl)transferase] S-(2-methylbutanoyl)dihydrolipoyllysine + Thiamin diphosphate (R07604, EC 1.2.4.4). Catalysed by 2-oxoisovalerate dehydrogenase E1 component subunit alpha: pdhA, KBP50_08230; 2-oxoisovalerate dehydrogenase E1 component subunit beta: KBP50_02900, KBP50_08235.
* [Dihydrolipoyllysine-residue (2-methylpropanoyl)transferase] S-(2-methylbutanoyl)dihydrolipoyllysine => (S)-2-Methylbutanoyl-CoA + Enzyme N6-(dihydrolipoyl)lysine. (S)-2-Methylbutanoyl-CoA + Enzyme N6-(dihydrolipoyl)lysine <=> CoA + [Dihydrolipoyllysine-residue (2-methylpropanoyl)transferase] S-(2-methylbutanoyl)dihydrolipoyllysine (R03174, EC 2.3.1.168). Catalysed by 2-oxoisovalerate dehydrogenase E2 component (dihydrolipoyl transacylase): KBP50_02905, KBP50_08240.
* (S)-2-Methylbutanoyl-CoA => 2-Methylbut-2-enoyl-CoA. (S)-2-Methylbutanoyl-CoA + Acceptor <=> 2-Methylbut-2-enoyl-CoA + Reduced acceptor (R03172, EC 1.3.8.1, 1.3.8.7). Catalysed by butyryl-CoA dehydrogenase: KBP50_19935; acyl-CoA dehydrogenase: KBP50_13500.
* 2-Methylbut-2-enoyl-CoA => (2S,3S)-3-Hydroxy-2-methylbutanoyl-CoA. (2S,3S)-3-Hydroxy-2-methylbutanoyl-CoA <=> 2-Methylbut-2-enoyl-CoA + H2O (R04204, EC 4.2.1.17). Catalysed by enoyl-CoA hydratase: KBP50_13955.
* 2-Methylacetoacetyl-CoA => Propanoyl-CoA + Acetyl-CoA. Propanoyl-CoA + Acetyl-CoA <=> CoA + 2-Methylacetoacetyl-CoA (R00927, EC 2.3.1.16). Catalysed by acetyl-CoA acyltransferase: KBP50_11575, KBP50_13495.
* Acetyl-CoA <=> Acetoacetyl-CoA. 2 Acetyl-CoA <=> CoA + Acetoacetyl-CoA (R00238, EC 2.3.1.16, 2.3.1.9). Catalysed by acetyl-CoA C-acetyltransferase: KBP50_19950; acetyl-CoA acyltransferase: KBP50_11575, KBP50_13495.
* Acetyl-CoA + Acetoacetyl-CoA => (S)-3-Hydroxy-3-methylglutaryl-CoA. (S)-3-Hydroxy-3-methylglutaryl-CoA + CoA <=> Acetyl-CoA + H2O + Acetoacetyl-CoA (R01978, EC 2.3.3.10). Catalysed by hydroxymethylglutaryl-CoA synthase: KBP50_11215.
* [Dihydrolipoyllysine-residue (2-methylpropanoyl)transferase] S-(2-methylpropanoyl)dihydrolipoyllysine => 2-Methylpropanoyl-CoA + Enzyme N6-(dihydrolipoyl)lysine. 2-Methylpropanoyl-CoA + Enzyme N6-(dihydrolipoyl)lysine <=> CoA + [Dihydrolipoyllysine-residue (2-methylpropanoyl)transferase] S-(2-methylpropanoyl)dihydrolipoyllysine (R02662, EC 2.3.1.168). Catalysed by 2-oxoisovalerate dehydrogenase E2 component (dihydrolipoyl transacylase): KBP50_02905, KBP50_08240.
* 2-Methylpropanoyl-CoA => 2-Methylprop-2-enoyl-CoA. 2-Methylpropanoyl-CoA + Acceptor <=> 2-Methylprop-2-enoyl-CoA + Reduced acceptor (R02661, EC 1.3.8.1, 1.3.8.7). Catalysed by butyryl-CoA dehydrogenase: KBP50_19935; acyl-CoA dehydrogenase: KBP50_13500.
* 2-Methylprop-2-enoyl-CoA => (S)-3-Hydroxyisobutyryl-CoA. 2-Methylprop-2-enoyl-CoA + H2O <=> (S)-3-Hydroxyisobutyryl-CoA (R04224, EC 4.2.1.17). Catalysed by enoyl-CoA hydratase: KBP50_13955.
* (S)-3-Hydroxyisobutyrate <=> (S)-Methylmalonate semialdehyde. (S)-3-Hydroxyisobutyrate + NAD+ <=> (S)-Methylmalonate semialdehyde + NADH + H+ (R05066, EC 1.1.1.31). Catalysed by 3-hydroxyisobutyrate dehydrogenase: KBP50_04270.
* (S)-Methylmalonate semialdehyde => Methylmalonate. (S)-Methylmalonate semialdehyde + NAD+ + H2O <=> Methylmalonate + NADH + H+ (R03869, EC 1.2.1.3). Catalysed by aldehyde dehydrogenase (NAD+): KBP50_05440, KBP50_08285, KBP50_13945, KBP50_17065, KBP50_21490.
* 3-Methylcrotonyl-CoA <=> 3-Hydroxyisovaleryl-CoA. 3-Hydroxyisovaleryl-CoA <=> 3-Methylcrotonyl-CoA + H2O (R04137, EC 4.2.1.17). Catalysed by enoyl-CoA hydratase: KBP50_13955.
* Acetoacetate => Acetoacetyl-CoA. ATP + Acetoacetate + CoA <=> AMP + Diphosphate + Acetoacetyl-CoA (R01357, EC 6.2.1.16). Catalysed by acetoacetyl-CoA synthetase: KBP50_15900.
* L-Valine <=> 3-Methyl-2-oxobutanoic acid. L-Valine + 2-Oxoglutarate <=> 3-Methyl-2-oxobutanoic acid + L-Glutamate (R01214, EC 2.6.1.42). Catalysed by branched-chain amino acid aminotransferase: KBP50_04140.
* L-Valine <=> 3-Methyl-2-oxobutanoic acid. L-Valine + H2O + NAD+ <=> 3-Methyl-2-oxobutanoic acid + Ammonia + NADH + H+ (R01434, EC 1.4.1.9). Catalysed by leucine dehydrogenase: KBP50_08215.
* 2-Methyl-3-oxopropanoate => Propanoyl-CoA. 2-Methyl-3-oxopropanoate + CoA + NAD+ <=> Propanoyl-CoA + CO2 + NADH + H+ (R00922, EC 1.2.1.27). Catalysed by malonate-semialdehyde dehydrogenase (acetylating) / methylmalonate-semialdehyde dehydrogenase: KBP50_04275.
* L-Isoleucine <=> (S)-3-Methyl-2-oxopentanoic acid. L-Isoleucine + 2-Oxoglutarate <=> (S)-3-Methyl-2-oxopentanoic acid + L-Glutamate (R02199, EC 2.6.1.42). Catalysed by branched-chain amino acid aminotransferase: KBP50_04140.
